A KEGG organism pathway
Organism: Reichenbachiella carrageenanivorans (Prokaryotes > Bacteria > Bacteroidota > Reichenbachiella)
Derived from the reference map by orthology, which does not show that the pathway is active here.

Reactions
  L-Alanine <=> D-Alanine (R00401, EC 5.1.1.1). Catalysed by Alr-MurF fusion protein: N7E81_07550.
  D-Alanine => D-Alanyl-D-alanine. ATP + 2 D-Alanine <=> ADP + Orthophosphate + D-Alanyl-D-alanine (R01150, EC 6.3.2.4). Catalysed by D-alanine-D-alanine ligase: ddlA (N7E81_15475).
  D-Glutamine => D-Glutamate. D-Glutamine + H2O <=> D-Glutamate + Ammonia (R01579, EC 3.5.1.2). Catalysed by glutaminase: N7E81_12505.
  D-Glutamate => UDP-N-acetylmuramoyl-L-alanyl-D-glutamate. ATP + UDP-N-acetylmuramoyl-L-alanine + D-Glutamate <=> ADP + Orthophosphate + UDP-N-acetylmuramoyl-L-alanyl-D-glutamate (R02783, EC 6.3.2.9). Catalysed by UDP-N-acetylmuramoylalanine--D-glutamate ligase: murD (N7E81_10045).
  L-Glutamate <=> D-Glutamate (R00260, EC 5.1.1.3). Catalysed by glutamate racemase: murI (N7E81_00300), N7E81_01945.
  LL-2,6-Diaminoheptanedioate <=> meso-2,6-Diaminoheptanedioate (R02735, EC 5.1.1.7). Catalysed by diaminopimelate epimerase: dapF (N7E81_06570).
  meso-2,6-Diaminoheptanedioate => L-Lysine. meso-2,6-Diaminoheptanedioate <=> L-Lysine + CO2 (R00451, EC 4.1.1.20). Catalysed by diaminopimelate decarboxylase: lysA (N7E81_02340).

Other genes on the map
  glsA (N7E81_15615): glutaminase

Name of this pathway: D-Amino acid metabolism - Reichenbachiella carrageenanivorans
KEGG pathway rcg00470
Class: Metabolism > Metabolism of other amino acids
